7,8-dihydroneopterin triphosphate biosynthesis in Paenibacillus elgii

Class: Cofactor biosynthesis. Proteins placed by automatic annotation (unreviewed entries).

Sub-pathway: 7,8-dihydroneopterin triphosphate from GTP
Step 1 of 1: GTP cyclohydrolase I (EC 3.5.4.16). Genes: folE (AV654_03120, A0A163VD09)
  GTP + H2O = 7,8-dihydroneopterin 3'-triphosphate + formate + H(+) [RHEA:17473]
